Organism: Olea europaea var. sylvestris
Source: Oeuropaea_sylvestrisCyc enzyme list, placed on PMN pathways by enzyme name (computationally predicted pathway/genome database)

Steps:
1. NAD(P)H + 2-oxoglutarate + ammonium + H+ <=> NAD(P)+ + H2O + L-glutamate (EC 1.4.1.3)
   enzyme: glutamate dehydrogenase, encoded by Oeu030872.1, Oeu039981.1, Oeu059995.1
2. L-glutamate + ATP => γ-L-glutamyl 5-phosphate + ADP (EC 2.7.2.11)
   enzyme: glutamate 5-kinase, encoded by Oeu001518.3, Oeu059733.3, Oeu031367.1
3. γ-L-glutamyl 5-phosphate + NADPH + H+ => L-glutamate 5-semialdehyde + phosphate + NADP+ (EC 1.2.1.41)
   enzyme: glutamate-5-semialdehyde dehydrogenase, encoded by Oeu001518.3, Oeu059733.3, Oeu031367.1
4. L-glutamate + L-glutamate 5-semialdehyde => L-ornithine + 2-oxoglutarate (EC 2.6.1.13)
   enzyme: ornithine aminotransferase, encoded by Oeu042462.1, Oeu040098.1

Genes (8): Oeu030872.1, Oeu039981.1, Oeu059995.1, Oeu001518.3, Oeu059733.3, Oeu031367.1, Oeu042462.1, Oeu040098.1

The pathway described above is: L-ornithine biosynthesis II

Identifier: ARGININE-SYN4-PWY
Pathway class: L-Ornithine Biosynthesis
Evidence in the reference record: computational

Summary (from the reference record of this pathway):
General Background L-ornithine is an amino acid, but it is not a component of proteins nor is it coded for by DNA. In mammals, it plays a role in the urea cycle for the disposal of ammonia where it is synthesized from L-arginine by arginase 1. It is also a precursor of L-arginine synthesis in the urea cycle and nitric oxide biosynthesis II (mammals). The initial steps of ornithine biosynthesis in lower organisms proceeds either via N acetylated intermediates or the use of a dedicated carrier protein to protect the intermediates. This is presumed to prevent the spontaneous cyclization of glutamate derivatives, which leads to proline biosynthesis [PMID 12633501]. Indeed in mammals, L-glutamate-5-semialdehyde can spontaneously cyclize to (S)-1-pyrroline-5-carboxylate, an intermediate in L-proline biosynthesis I. In lower organisms that lack the nitric oxide biosynthesis II (mammals) and urea cycle, ornithine participates in the de novo biosynthesis of L-arginine. About this Pathway This pathway describes the de novo biosynthesis of L-ornithine from 2-oxoglutarate which occurs in the mitochondria. L-glutamate is formed from 2-oxoglutarate within the mitochondrial matrix by the mitochondrial glutamate dehydrogenases [PMID 8207021]. L-glutamate is then converted to L-glutamate-5-semialdehyde by mitochondrial δ-1-pyrroline-5-carboxylate synthase [PMID 8761662]. The conversion of L-glutamate-5-semialdehyde to L-ornithine occurs within the mitochondrial lumen by ornithine aminotransferase [PMID 2507357]. At this point, L-ornithine can enter either nitric oxide biosynthesis II (mammals) or urea cycle to synthesize L-arginine.
